# Glyoxylate and dicarboxylate metabolism - Trichoderma reesei RUT C-30
KEGG pathway trr00630
Organism: Trichoderma reesei RUT C-30 (Eukaryotes > Fungi > Ascomycetes > Sordariomycetes)
Genes are placed on KEGG's reference pathway by orthology. The organism may not use every step.
Class: Metabolism > Carbohydrate metabolism

Glyoxylate cycle (module M00012, complete in this genome)
(1) Acetyl-CoA + Oxaloacetate <=> Citrate. Citrate + CoA <=> Acetyl-CoA + H2O + Oxaloacetate (R00351, EC 2.3.3.1, 2.3.3.5). Catalysed by citrate synthase: M419DRAFT_24912; 2-methylcitrate synthase: M419DRAFT_11095.
(2) Citrate <=> cis-Aconitate. Citrate <=> cis-Aconitate + H2O (R01325, EC 4.2.1.3). Catalysed by aconitate hydratase: M419DRAFT_24798.
(3) cis-Aconitate <=> Isocitrate. Isocitrate <=> cis-Aconitate + H2O (R01900, EC 4.2.1.3). Catalysed by aconitate hydratase: M419DRAFT_24798.
(4) Isocitrate => Glyoxylate. Isocitrate <=> Succinate + Glyoxylate (R00479, EC 4.1.3.1). Catalysed by isocitrate/methylisocitrate lyase: M419DRAFT_132696, M419DRAFT_25052.
(5) Acetyl-CoA + Glyoxylate <=> (S)-Malate. (S)-Malate + CoA <=> Acetyl-CoA + H2O + Glyoxylate (R00472, EC 2.3.3.9). Catalysed by malate synthase: M419DRAFT_82415.
(6) (S)-Malate <=> Oxaloacetate. (S)-Malate + NAD+ <=> Oxaloacetate + NADH + H+ (R00342, EC 1.1.1.37). Catalysed by malate dehydrogenase: M419DRAFT_138994, M419DRAFT_39524.

Photorespiration (module M00532, partly present)
(1) D-Ribulose 1,5-bisphosphate => 2-Phosphoglycolate + 3-Phospho-D-glycerate. Reaction R03140. No gene is listed for this step.
(2) 2-Phosphoglycolate => Glycolate. Reaction R01334. No gene is listed for this step.
(3) Glycolate + Oxygen <=> Glyoxylate + Hydrogen peroxide. Reaction R00475. No gene is listed for this step.
(4) Hydrogen peroxide => Oxygen. 2 Hydrogen peroxide <=> Oxygen + 2 H2O (R00009, EC 1.11.1.6). Catalysed by catalase: M419DRAFT_111076, M419DRAFT_13147, M419DRAFT_24060, M419DRAFT_34795, M419DRAFT_37947, M419DRAFT_39633, M419DRAFT_70058.
(5) From the product of step 3: Glyoxylate + L-Glutamate => 2-Oxoglutarate + Glycine. Glycine + 2-Oxoglutarate <=> Glyoxylate + L-Glutamate (R00372, EC 2.6.1.44). Catalysed by alanine-glyoxylate transaminase / serine-glyoxylate transaminase / serine-pyruvate transaminase: M419DRAFT_137478.
- Alternative to step 5: Glyoxylate => Glycine. L-Alanine + Glyoxylate <=> Pyruvate + Glycine (R00369, EC 2.6.1.44). Catalysed by alanine-glyoxylate transaminase / serine-glyoxylate transaminase / serine-pyruvate transaminase: M419DRAFT_137478.
(6) Glycine => L-Serine. 5,10-Methylenetetrahydrofolate + Glycine + H2O <=> Tetrahydrofolate + L-Serine (R00945, EC 2.1.2.1). Catalysed by glycine hydroxymethyltransferase: M419DRAFT_123962, M419DRAFT_98251.
(7) L-Serine + Glyoxylate <=> Hydroxypyruvate + Glycine (R00588, EC 2.6.1.45). Catalysed by alanine-glyoxylate transaminase / serine-glyoxylate transaminase / serine-pyruvate transaminase: M419DRAFT_137478.
(8) Hydroxypyruvate => D-Glycerate. D-Glycerate + NAD+ <=> Hydroxypyruvate + NADH + H+ (R01388, EC 1.1.1.26). Catalysed by glyoxylate reductase: M419DRAFT_86458.
(9) D-Glycerate => 3-Phospho-D-glycerate. ATP + D-Glycerate <=> ADP + 3-Phospho-D-glycerate (R01514, EC 2.7.1.31). Catalysed by D-glycerate 3-kinase: M419DRAFT_72132.
(10) From the product of step 7: Glycine => Ammonia. Glycine + Tetrahydrofolate + NAD+ <=> 5,10-Methylenetetrahydrofolate + Ammonia + CO2 + NADH + H+ (R01221, EC 1.4.1.27). Catalysed by glycine cleavage system P protein (glycine dehydrogenase): M419DRAFT_103180; dihydrolipoyl dehydrogenase: M419DRAFT_78299; glycine cleavage system T protein (aminomethyltransferase): M419DRAFT_25362; glycine cleavage system H protein: M419DRAFT_97750.

Further reactions
- Acetyl-CoA => Acetoacetyl-CoA. 2 Acetyl-CoA <=> CoA + Acetoacetyl-CoA (R00238, EC 2.3.1.9). Catalysed by acetyl-CoA C-acetyltransferase: M419DRAFT_25472, M419DRAFT_95607.
- Oxalate => Formate. Oxalate <=> Formate + CO2 (R00522, EC 4.1.1.2). Catalysed by oxalate decarboxylase: M419DRAFT_126271.
- Formate <=> CO2. Formate + NAD+ <=> H+ + CO2 + NADH (R00519, EC 1.17.1.9). Catalysed by formate dehydrogenase: M419DRAFT_76405.
- Glycolate <=> Glyoxylate. Glycolate + NAD+ <=> Glyoxylate + NADH + H+ (R00717, EC 1.1.1.26). Catalysed by glyoxylate reductase: M419DRAFT_86458.
- L-Glutamate => L-Glutamine. ATP + L-Glutamate + Ammonia <=> ADP + Orthophosphate + L-Glutamine (R00253, EC 6.3.1.2). Catalysed by glutamine synthetase: M419DRAFT_101940, M419DRAFT_102468.
- Acetate => Acetyl-CoA. ATP + Acetate + CoA <=> AMP + Diphosphate + Acetyl-CoA (R00235, EC 6.2.1.1). Catalysed by acetyl-CoA synthetase: M419DRAFT_94039.
- 4-Hydroxy-2-oxoglutarate <=> Pyruvate + Glyoxylate (R00470, EC 4.1.3.16). Catalysed by 4-hydroxy-2-oxoglutarate aldolase: M419DRAFT_129606, M419DRAFT_131928, M419DRAFT_141790, M419DRAFT_88777.
- N-Formylderivatives => Formate. Formamide + H2O <=> Formate + Ammonia (R00524, EC 3.5.1.49). Catalysed by formamidase: M419DRAFT_142900.
- N-Formylderivatives => Formate. 10-Formyltetrahydrofolate + H2O <=> Formate + Tetrahydrofolate (R00944, EC 3.5.1.10). Catalysed by formyltetrahydrofolate deformylase: M419DRAFT_77033.
- N-Formylderivatives => Formate. L-Formylkynurenine + H2O <=> Formate + L-Kynurenine (R01959, EC 3.5.1.9). Catalysed by kynurenine formamidase: M419DRAFT_39021.

Compounds on the reference map, across all species
Oxygen; CO2; Ammonia; Pyruvate; Acetyl-CoA; L-Glutamate; 2-Oxoglutarate; Hydrogen peroxide; Acetate; Oxaloacetate; Glycine; Succinate; Glyoxylate; L-Aspartate; Formate; L-Glutamine; L-Serine; Succinyl-CoA; Propanoyl-CoA; Glycerone phosphate; Butanoyl-CoA; (S)-Malate; Citrate; Glycolate; Hydroxypyruvate; 3-Phospho-D-glycerate; Oxalate; D-Glycerate; Glycolaldehyde; Isocitrate; Oxalyl-CoA; Acetoacetyl-CoA; cis-Aconitate; meso-Tartaric acid; 2-Phospho-D-glycerate; (S)-Methylmalonyl-CoA; Formyl-CoA; Crotonoyl-CoA; Pentanoyl-CoA; (R,R)-Tartaric acid; Dihydroxyfumarate; 2-Phosphoglycolate; 4-Hydroxy-2-oxoglutarate; 2-Hydroxy-3-oxopropanoate; D-Ribulose 1,5-bisphosphate; (R)-Methylmalonyl-CoA; Ethylene glycol; Mesaconate; 3-Ethylmalate; 3-Oxalomalate; 3-Propylmalate; Formyl phosphate; 2-Hydroxy-3-oxoadipate; 2-Hydroxy-3-oxosuccinate; trans-2,3-Epoxysuccinate; (R)-3-Hydroxybutanoyl-CoA; L-threo-3-Methylaspartate; L-Malyl-CoA; Iminoaspartate; L-erythro-3-Methylmalyl-CoA; 2-Methylfumaryl-CoA; N-Formylderivatives; (2S)-Ethylmalonyl-CoA; (2S)-Methylsuccinyl-CoA; D-erythro-3-Hydroxyaspartate; (2R)-Ethylmalonyl-CoA; D-Ribulose 1-phosphate

Modules complete in this genome
- Glyoxylate cycle (M00012)
- Glycine cleavage system (M00621)

Related pathways
- Glycolysis / Gluconeogenesis; Citrate cycle (TCA cycle); Pentose phosphate pathway; Ascorbate and aldarate metabolism; Fatty acid degradation; Purine metabolism; Alanine, aspartate and glutamate metabolism; Glycine, serine and threonine metabolism; Cysteine and methionine metabolism; Pyruvate metabolism; Carbon fixation by Calvin cycle; Vitamin B6 metabolism; Nitrogen metabolism
